L-histidine degradation into L-glutamate in Nitratireductor arenosus

Class: Amino-acid degradation. Proteins placed by automatic annotation (unreviewed entries).

Sub-pathway: N-formimidoyl-L-glutamate from L-histidine
Step 1 of 3: histidine ammonia-lyase (EC 4.3.1.3). Genes: hutH (GN330_06165, A0A844QC65)
  L-histidine = trans-urocanate + NH4(+) [RHEA:21232]
Step 2 of 3: urocanate hydratase (EC 4.2.1.49). Genes: hutU (GN330_06155, A0A844QFN8), GN330_15470 (A0A844QH71)
  4-imidazolone-5-propanoate = trans-urocanate + H2O [RHEA:13101]
Step 3 of 3: imidazolonepropionase (EC 3.5.2.7). Genes: hutI (GN330_06170, A0A844QFJ2)
  4-imidazolone-5-propanoate + H2O = N-formimidoyl-L-glutamate [RHEA:23660]
